One subsystem of AGORA2 Corynebacterium aurimucosum ATCC 700975, a genome-scale metabolic model of Corynebacterium aurimucosum ATCC 700975, version 2.01: 9 reactions and 12 genes.

1. Carbamoyl-Phosphate Synthase (Glutamine-Hydrolysing), EC 6.3.5.5
   2 ATP + L-glutamine + H2O + Bicarbonate -> 2 ADP + Carbamoyl phosphate + L-glutamate + 2 H+ + phosphate  (cytosol)
   Genes: 548476.7.154_1.peg or 548476.7.155_4.peg

2. aspartate carbamoyltransferase, EC 2.1.3.2
   L-aspartate + Carbamoyl phosphate -> N-Carbamoyl-L-aspartate + H+ + phosphate  (cytosol)
   Genes: 548476.7.157_5.peg

3. Dihydroorotase, EC 3.5.2.3
   (S)-dihydroorotate + H2O <-> N-Carbamoyl-L-aspartate + H+  (cytosol)
   Genes: 548476.7.156_6.peg

4. dihydoorotic acid dehydrogenase (quinone8), EC 1.3.5.2
   (S)-dihydroorotate + Ubiquinone-8 -> Orotate + Ubiquinol-8  (cytosol)
   Genes: 548476.7.88_7.peg

5. Orotidine-5-phosphate pyrophosphate phosphoribosyltransferase, EC 2.4.2.10
   Orotate + 5-Phospho-alpha-D-ribose 1-diphosphate -> Orotidine 5-phosphate + Diphosphate  (cytosol)
   Genes: 548476.7.989_13.peg

6. Orotidine-5-Phosphate Decarboxylase, EC 4.1.1.23
   H+ + Orotidine 5-phosphate -> CO2 + UMP  (cytosol)
   Genes: 548476.7.153_14.peg

7. dihydroorotic acid (menaquinone-8), EC 1.3.5.2
   (S)-dihydroorotate + Menaquinone 8 -> Menaquinol 8 + Orotate  (cytosol)
   Genes: 548476.7.88_7.peg

8. thymidine kinase GTPThymidine, EC 2.7.1.21
   GTP + Thymidine -> dTMP + GDP + H+  (cytosol)

9. yUMP synthetase, EC 4.2.1.70
   alpha-D-Ribose 5-phosphate + uracil <-> H2O + Pseudouridine 5-phosphate  (cytosol)
   Genes: (g.2212.peg.380 and g.2212.peg.1909) or (g.2212.peg.156 and unknown genes and g.2212.peg.1134 and g.2212.peg.950 and unknown gene)

Genes: 548476.7.157_5.peg, 548476.7.154_1.peg, 548476.7.155_4.peg, 548476.7.88_7.peg, 548476.7.156_6.peg, 548476.7.153_14.peg, 548476.7.989_13.peg, g.2212.peg.380, g.2212.peg.1909, g.2212.peg.156, g.2212.peg.1134, g.2212.peg.950

Subsystem: Pyrimidine synthesis